AGORA2 Tetragenococcus koreensis KCTC 3924: Lysine metabolism
Organism: Tetragenococcus koreensis KCTC 3924
5 reactions and 4 genes.

1. Acetyl-L,L-diaminopimelate aminotransferase (ACEDIPIT), EC 2.6.1.-
   2-Oxoglutarate + N6-Acetyl-LL-2,6-diaminoheptanedioate <=> N Acetyl L 2 amino 6 oxopimelate + L-glutamate  (cytosol)
   Genes: Tetragenococcus_koreensis_KCTC_3924__.RAST.CDS.110

2. N-acetyl-L,L-diaminopimelate deacetylase irreversible (DAPDAi)
   H2O + N6-Acetyl-LL-2,6-diaminoheptanedioate => LL-2,6-Diaminoheptanedioate + Acetate  (cytosol)
   Genes: Tetragenococcus_koreensis_KCTC_3924__.RAST.CDS.1336

3. diaminopimelate epimerase (DAPE), EC 5.1.1.7
   LL-2,6-Diaminoheptanedioate <=> meso-2,6-Diaminoheptanedioate  (cytosol)
   Genes: Tetragenococcus_koreensis_KCTC_3924__.RAST.CDS.1334

4. diaminopimelate decarboxylase (DAPDC), EC 4.1.1.20
   meso-2,6-Diaminoheptanedioate + H+ => CO2 + L-lysine  (cytosol)
   Genes: Tetragenococcus_koreensis_KCTC_3924__.RAST.CDS.1335

5. L-2-Amino-6-oxopimelate conversion to 2,3,4,5-Tetrahydrodipicolinate (spontaneous) (L2A6ODs)
   L-2-Amino-6-oxopimelate => H2O + H+ + 2,3,4,5-Tetrahydrodipicolinate  (cytosol)